# Citrate cycle (TCA cycle) - Erwinia sorbitola
KEGG pathway erwi00020
Organism: Erwinia sorbitola (Prokaryotes > Bacteria > Enterobacteria > Erwinia)
Genes are placed on KEGG's reference pathway by orthology. The organism may not use every step.
Class: Metabolism > Carbohydrate metabolism

The citrate cycle (TCA cycle, Krebs cycle) is an important aerobic pathway for the final steps of the oxidation of carbohydrates and fatty acids. The cycle starts with acetyl-CoA, the activated form of acetate, derived from glycolysis and pyruvate oxidation for carbohydrates and from beta oxidation of fatty acids. The two-carbon acetyl group in acetyl-CoA is transferred to the four-carbon compound of oxaloacetate to form the six-carbon compound of citrate. In a series of reactions two carbons in citrate are oxidized to CO2 and the reaction pathway supplies NADH for use in the oxidative phosphorylation and other metabolic processes. The pathway also supplies important precursor metabolites including 2-oxoglutarate. At the end of the cycle the remaining four-carbon part is transformed back to oxaloacetate. According to the genome sequence data, many organisms seem to lack genes for the full cycle, but contain genes for specific segments.

Citrate cycle (TCA cycle, Krebs cycle) (module M00009, complete in this genome):
1. Acetyl-CoA + Oxaloacetate <=> Citrate. Citrate + CoA <=> Acetyl-CoA + H2O + Oxaloacetate (R00351, EC 2.3.3.1). Catalysed by citrate synthase: GN242_14645.
2. Citrate <=> Isocitrate. Citrate <=> cis-Aconitate + H2O (R01325, EC 4.2.1.3). Catalysed by aconitate hydratase: acnA (GN242_10715); aconitate hydratase 2 / 2-methylisocitrate dehydratase: acnB (GN242_17395). Then: Isocitrate <=> cis-Aconitate + H2O (R01900, EC 4.2.1.3). Catalysed by aconitate hydratase: acnA; aconitate hydratase 2 / 2-methylisocitrate dehydratase: acnB. Alternatively: Citrate <=> Isocitrate (R01324, EC 4.2.1.3). Catalysed by aconitate hydratase: acnA; aconitate hydratase 2 / 2-methylisocitrate dehydratase: acnB.
3. Isocitrate => 2-Oxoglutarate. Isocitrate + NADP+ <=> Oxalosuccinate + NADPH + H+ (R01899, EC 1.1.1.42). Catalysed by isocitrate dehydrogenase: GN242_08365. Then: Oxalosuccinate <=> 2-Oxoglutarate + CO2 (R00268, EC 1.1.1.42). Catalysed by isocitrate dehydrogenase: GN242_08365. Alternatively: Isocitrate + NADP+ <=> 2-Oxoglutarate + CO2 + NADPH + H+ (R00267, EC 1.1.1.42). Catalysed by isocitrate dehydrogenase: GN242_08365.
4. 2-Oxoglutarate + Enzyme N6-(lipoyl)lysine => [Dihydrolipoyllysine-residue succinyltransferase] S-succinyldihydrolipoyllysine. 2-Oxoglutarate + Thiamin diphosphate <=> 3-Carboxy-1-hydroxypropyl-ThPP + CO2 (R00621, EC 1.2.4.2). Catalysed by 2-oxoglutarate dehydrogenase E1 component: sucA (GN242_14620). Then: 3-Carboxy-1-hydroxypropyl-ThPP + Enzyme N6-(lipoyl)lysine <=> [Dihydrolipoyllysine-residue succinyltransferase] S-succinyldihydrolipoyllysine + Thiamin diphosphate (R03316, EC 1.2.4.2). Catalysed by 2-oxoglutarate dehydrogenase E1 component: sucA. Alternatively: 2-Oxoglutarate + Enzyme N6-(lipoyl)lysine <=> [Dihydrolipoyllysine-residue succinyltransferase] S-succinyldihydrolipoyllysine + CO2 (R01700, EC 1.2.4.2). Catalysed by 2-oxoglutarate dehydrogenase E1 component: sucA.
5. [Dihydrolipoyllysine-residue succinyltransferase] S-succinyldihydrolipoyllysine <=> Succinyl-CoA + Enzyme N6-(dihydrolipoyl)lysine. Succinyl-CoA + Enzyme N6-(dihydrolipoyl)lysine <=> CoA + [Dihydrolipoyllysine-residue succinyltransferase] S-succinyldihydrolipoyllysine (R02570, EC 2.3.1.61). Catalysed by 2-oxoglutarate dehydrogenase E2 component (dihydrolipoamide succinyltransferase): odhB (GN242_14615).
6. Enzyme N6-(dihydrolipoyl)lysine <=> Enzyme N6-(lipoyl)lysine. Enzyme N6-(dihydrolipoyl)lysine + NAD+ <=> Enzyme N6-(lipoyl)lysine + NADH + H+ (R07618, EC 1.8.1.4). Catalysed by dihydrolipoyl dehydrogenase: lpdA (GN242_17460).
7. Succinyl-CoA <=> Succinate. ATP + Succinate + CoA <=> ADP + Orthophosphate + Succinyl-CoA (R00405, EC 6.2.1.5). Catalysed by succinyl-CoA synthetase alpha subunit: sucD (GN242_14605); succinyl-CoA synthetase beta subunit: sucC (GN242_14610).
8. Succinate <=> Fumarate. Quinone + Succinate <=> Hydroquinone + Fumarate (R02164, EC 1.3.5.1). Catalysed by succinate dehydrogenase flavoprotein subunit: sdhA (GN242_14630); succinate dehydrogenase iron-sulfur subunit: sdhB (GN242_14625); succinate dehydrogenase cytochrome b subunit: sdhC (GN242_14640); succinate dehydrogenase membrane anchor subunit: sdhD (GN242_14635); succinate dehydrogenase flavoprotein subunit: frdA (GN242_18825); succinate dehydrogenase iron-sulfur subunit: GN242_18830; succinate dehydrogenase subunit C: frdC (GN242_18835); succinate dehydrogenase subunit D: frdD (GN242_18840).
9. Fumarate <=> (S)-Malate. (S)-Malate <=> Fumarate + H2O (R01082, EC 4.2.1.2). Catalysed by fumarate hydratase, class I: GN242_08550; fumarate hydratase, class II: fumC (GN242_09490).
10. (S)-Malate => Oxaloacetate. (S)-Malate + NAD+ <=> Oxaloacetate + NADH + H+ (R00342, EC 1.1.1.37). Catalysed by malate dehydrogenase: mdh (GN242_02185). Alternatively: (S)-Malate + Quinone <=> Oxaloacetate + Hydroquinone (R00361, EC 1.1.5.4). Catalysed by malate dehydrogenase (quinone): mqo (GN242_10375), mqo (GN242_20510).

Pyruvate oxidation, pyruvate => acetyl-CoA (module M00307, complete in this genome):
1. Pyruvate + Thiamin diphosphate => 2-(alpha-Hydroxyethyl)thiamine diphosphate. Pyruvate + Thiamin diphosphate <=> 2-(alpha-Hydroxyethyl)thiamine diphosphate + CO2 (R00014, EC 1.2.4.1). Catalysed by pyruvate dehydrogenase E1 component: aceE (GN242_17470).
2. 2-(alpha-Hydroxyethyl)thiamine diphosphate + Enzyme N6-(lipoyl)lysine <=> [Dihydrolipoyllysine-residue acetyltransferase] S-acetyldihydrolipoyllysine + Thiamin diphosphate (R03270, EC 1.2.4.1). Catalysed by pyruvate dehydrogenase E1 component: aceE.
3. [Dihydrolipoyllysine-residue acetyltransferase] S-acetyldihydrolipoyllysine <=> Acetyl-CoA + Enzyme N6-(dihydrolipoyl)lysine. Acetyl-CoA + Enzyme N6-(dihydrolipoyl)lysine <=> CoA + [Dihydrolipoyllysine-residue acetyltransferase] S-acetyldihydrolipoyllysine (R02569, EC 2.3.1.12). Catalysed by pyruvate dehydrogenase E2 component (dihydrolipoyllysine-residue acetyltransferase): aceF (GN242_17465).
  Alternative to steps 1-3: Pyruvate => Acetyl-CoA. Pyruvate + CoA + NAD+ <=> Acetyl-CoA + CO2 + NADH + H+ (R00209, EC 1.2.1.104). Catalysed by pyruvate dehydrogenase E1 component: aceE; dihydrolipoyl dehydrogenase: lpdA; pyruvate dehydrogenase E2 component (dihydrolipoyllysine-residue acetyltransferase): aceF.
4. Enzyme N6-(dihydrolipoyl)lysine <=> Enzyme N6-(lipoyl)lysine. Reaction R07618 (lpdA), as in step 6 of module M00009.

Further reactions:
  Oxaloacetate => Phosphoenolpyruvate. ATP + Oxaloacetate <=> ADP + Phosphoenolpyruvate + CO2 (R00341, EC 4.1.1.49). Catalysed by phosphoenolpyruvate carboxykinase (ATP): pckA (GN242_01500).

Compounds on the reference map, across all species:
Pyruvate; Acetyl-CoA; 2-Oxoglutarate; Oxaloacetate; Succinate; Thiamin diphosphate; Phosphoenolpyruvate; Succinyl-CoA; Fumarate; (S)-Malate; Citrate; Isocitrate; cis-Aconitate; 2-(alpha-Hydroxyethyl)thiamine diphosphate; Oxalosuccinate; 3-Carboxy-1-hydroxypropyl-ThPP; Enzyme N6-(lipoyl)lysine; Enzyme N6-(dihydrolipoyl)lysine; [Dihydrolipoyllysine-residue succinyltransferase] S-succinyldihydrolipoyllysine; [Dihydrolipoyllysine-residue acetyltransferase] S-acetyldihydrolipoyllysine

Modules complete in this genome:
  Citrate cycle, first carbon oxidation, oxaloacetate => 2-oxoglutarate (M00010)
  Citrate cycle, second carbon oxidation, 2-oxoglutarate => oxaloacetate (M00011)
  Gluconeogenesis, oxaloacetate => fructose-6P (M00003)
  Citrate cycle (TCA cycle, Krebs cycle) (M00009)
  Pyruvate oxidation, pyruvate => acetyl-CoA (M00307)

Related pathways:
  Glycolysis / Gluconeogenesis; Ascorbate and aldarate metabolism; Fatty acid biosynthesis; Fatty acid degradation; Oxidative phosphorylation; Arginine biosynthesis; Alanine, aspartate and glutamate metabolism; Valine, leucine and isoleucine degradation; Tyrosine metabolism; D-Amino acid metabolism; Glyoxylate and dicarboxylate metabolism
